L-methionine biosynthesis via de novo pathway in Aeromicrobium terrae

Class: Amino-acid biosynthesis. Proteins placed by automatic annotation (unreviewed entries).

Sub-pathway: L-homoserine from L-aspartate
Step 1 of 3: aspartate kinase (EC 2.7.2.4). Genes: FHP06_09480 (A0A5C8NHU6)
  L-aspartate + ATP = 4-phospho-L-aspartate + ADP [RHEA:23776]
Step 2 of 3: aspartate-semialdehyde dehydrogenase (EC 1.2.1.11). Genes: asd (FHP06_09475, A0A5C8NIC0)
  L-aspartate 4-semialdehyde + phosphate + NADP(+) = 4-phospho-L-aspartate + NADPH + H(+) [RHEA:24284]
Step 3 of 3: homoserine dehydrogenase (EC 1.1.1.3). Genes: FHP06_07575 (A0A5C8NHD8)
  L-homoserine + NAD(+) = L-aspartate 4-semialdehyde + NADH + H(+) [RHEA:15757]
  L-homoserine + NADP(+) = L-aspartate 4-semialdehyde + NADPH + H(+) [RHEA:15761]

Sub-pathway: L-methionine from L-homocysteine (MetH route)
Step 1 of 1: methionine synthase (EC 2.1.1.13). Genes: metH (FHP06_02450, A0A5C8NPV2)
  (6S)-5-methyl-5,6,7,8-tetrahydrofolate + L-homocysteine = (6S)-5,6,7,8-tetrahydrofolate + L-methionine [RHEA:11172]

Sub-pathway: O-acetyl-L-homoserine from L-homoserine
Step 1 of 1: homoserine O-acetyltransferase (EC 2.3.1.31). Genes: metXA (FHP06_13180, A0A5C8NG41)
  L-homoserine + acetyl-CoA = O-acetyl-L-homoserine + CoA [RHEA:13701]
